Organism: Rattus norvegicus (translated from human by orthology)

Regulation collected from pathway and interaction resources:
- [this gene product] activates [this gene product] [BioGRID, HINT, HPRD, HPRD-phos, HuRI, IntAct, Lit-BM-17, NetPath, PhosphoSite, SIGNOR, iPTMnet; PMID 11835509, 10602478, 10739934, 12972261, 16944299, 17314099, 18815136, 23519676, 25502805, 25910212, 29265822, 37298313, 8245015, 8810265, 19651622, 16189514, 25416956, 31515488, 32296183, 12859952, 17155928, 22869372, 9038158]
- Set (Protein SET) inhibits [this gene product] [Cui2007, HPRD, SIGNOR, SPIKE, Wang; PMID 12628186, 19254476, 16189514]
- Setsip inhibits [this gene product] [Cui2007, HPRD, SIGNOR, SPIKE, Wang; PMID 12628186, 19254476, 16189514]
- Myc (Myc proto-oncogene protein) activates [this gene product] [SPIKE, Wang; PMID 11960382, 17093053]
- Prkaa1 (5'-AMP-activated protein kinase catalytic subunit alpha-1) acts on [this gene product] [RLIMS-P, iPTMnet; PMID 16847342, 17135357]
- A0A8I5ZXM5 acts on [this gene product] [HPRD, Lit-BM-17, PhosphoPoint; PMID 12490715]
- Cdk1 (Cyclin-dependent kinase 1) activates [this gene product] [HPRD, PhosphoSite, SIGNOR, iPTMnet, phosphoELM; PMID 18234856]
- Esr1 activates [this gene product] [SPIKE; PMID 11085516]
- Signalling regulators without a cited paper, each activates [this gene product]: Actl6a, Kat5, Max, Prkab1, Ruvbl1, Ruvbl2 [Wang]
- Myc (Myc proto-oncogene protein) induces transcription of [this gene product] [DoRothEA-A, ENCODE-proximal, ExTRI, GEREDB, HTRI, HTRIdb, Pavlidis2021, RegNetwork, TFactS, TRED, DoRothEA confidence A; PMID 11960382, 11983916, 12695333, 14519204, 16440314, 18414489, 18628958]
- Tp53 (Cellular tumor antigen p53) induces transcription of [this gene product] [ARACNe-GTEx, ExTRI, GEREDB, RegNetwork, TFactS, TRED, TRRUST, DoRothEA confidence A; PMID 12669312, 16440314]
- A0A0G2JSI8 regulates transcription of [this gene product] [HTRIdb; PMID 20610535]
- A6HC66 regulates transcription of [this gene product] [HTRIdb; PMID 19828020]
- Esr1 induces transcription of [this gene product] [ExTRI, NTNU.Curated; PMID 11796500]
- Ezh2 induces transcription of [this gene product] [IntAct; PMID 27728805]
- Nfia induces transcription of [this gene product] [ExTRI, NTNU.Curated; PMID 8854401]
- Binding partners, no direction known: A0A8I6A803 [HPRD, InnateDB, SPIKE; PMID 8858107, 16713569]; A6HCY6 [HINT, HPRD, IntAct, SPIKE; PMID 33961781, 11042679, 16189514, 25416956, 31515488, 16713569]; Apex1 [Cui2007, HPRD, SPIKE, Wang; PMID 12524539, 16189514]; Fxr2 [IntAct, SPIKE; PMID 19060904, 21653829, 31515488]; Gorasp2 [HPRD, SPIKE; PMID 16189514, 16713569]; Itgb1 [HPRD, Lit-BM-17, SPIKE; PMID 11919189, 16189514]; Mcf2 [IntAct, SPIKE; PMID 18470881]; Nme2 [HINT, IntAct, Lit-BM-17, SPIKE; PMID 17314099, 33961781, 21988832]; Ntaq1 [HPRD, HuRI, IntAct, SPIKE; PMID 16189514, 19060904, 31515488, 32296183, 17145710]; Polr1c [HPRD, HuRI, IntAct, SPIKE; PMID 16189514, 21988832, 25416956, 31515488, 32296183]; Prune1 [HPRD, Lit-BM-17; PMID 10602478, 11687967]; Strap [IntAct, Lit-BM-17, NetPath, SPIKE; PMID 17314099]; Terf1 [HINT, HPRD, Lit-BM-17, SPIKE; PMID 11701125, 9480811]; Tiam1 [HPRD, Wang; PMID 11274357]

Target: Nme1
Identifier: A0A8I6AE98